Organism: Hemiprocne comata. Proteins placed by automatic annotation (unreviewed entries).

Sub-pathway: dimethylallyl diphosphate from isopentenyl diphosphate
Step 1 of 1: isopentenyl-diphosphate Delta-isomerase (EC 5.3.3.2). Genes: Idi1 (HEMCOM_R10079, A0A7K9CXJ4)
  isopentenyl diphosphate = dimethylallyl diphosphate [RHEA:23284]

Pathway: dimethylallyl diphosphate biosynthesis (isoprenoid biosynthesis) in Hemiprocne comata.
